L-histidine degradation into L-glutamate in Saccharopolyspora terrae

Class: Amino-acid degradation. Proteins placed by automatic annotation (unreviewed entries).

Sub-pathway: N-formimidoyl-L-glutamate from L-histidine
Step 1 of 3: histidine ammonia-lyase (EC 4.3.1.3). Genes: hutH (E1181_09440, A0A4R4VR13), hutH (E1181_03630, A0A4R4W2W9)
  L-histidine = trans-urocanate + NH4(+) [RHEA:21232]
Step 2 of 3: urocanate hydratase (EC 4.2.1.49). Genes: hutU (E1181_09460, A0A4R4VXP1), hutU (E1181_03625, A0A4R4W1U0)
  4-imidazolone-5-propanoate = trans-urocanate + H2O [RHEA:13101]
Step 3 of 3: imidazolonepropionase (EC 3.5.2.7). Genes: hutI (E1181_03610, A0A4R4VWM2)
  4-imidazolone-5-propanoate + H2O = N-formimidoyl-L-glutamate [RHEA:23660]

Sub-pathway: L-glutamate from N-formimidoyl-L-glutamate (hydrolase route)
Step 1 of 1: formimidoylglutamase (EC 3.5.3.8). Genes: hutG (E1181_09465, A0A4R4VYK2)
  N-formimidoyl-L-glutamate + H2O = formamide + L-glutamate [RHEA:22492]
